Vesicle trafficking > post-Golgi trafficking > clathrin coated vesicle (CCV) machinery > AP-1 trans-Golgi network cargo adaptor complex
Quercus lobata, MapMan bin assignment (PLAZA 5.0)

Identifier: 22.3.1.2
Parent bin: Vesicle trafficking > post-Golgi trafficking > clathrin coated vesicle (CCV) machinery
Child terms with annotated genes: Vesicle trafficking > post-Golgi trafficking > clathrin coated vesicle (CCV) machinery > AP-1 trans-Golgi network cargo adaptor complex > large subunit gamma (AP1G) (1); Vesicle trafficking > post-Golgi trafficking > clathrin coated vesicle (CCV) machinery > AP-1 trans-Golgi network cargo adaptor complex > large subunit beta (AP1/2B) (1); Vesicle trafficking > post-Golgi trafficking > clathrin coated vesicle (CCV) machinery > AP-1 trans-Golgi network cargo adaptor complex > medium subunit mu (AP1M) (2); Vesicle trafficking > post-Golgi trafficking > clathrin coated vesicle (CCV) machinery > AP-1 trans-Golgi network cargo adaptor complex > small subunit sigma (AP1S) (2)

Vesicle trafficking > post-Golgi trafficking > clathrin coated vesicle (CCV) machinery > AP-1 trans-Golgi network cargo adaptor complex > large subunit gamma (AP1G) (1):
- QL03p061898

Vesicle trafficking > post-Golgi trafficking > clathrin coated vesicle (CCV) machinery > AP-1 trans-Golgi network cargo adaptor complex > large subunit beta (AP1/2B) (1):
- LOC115971931 (beta-adaptin-like protein C)

Vesicle trafficking > post-Golgi trafficking > clathrin coated vesicle (CCV) machinery > AP-1 trans-Golgi network cargo adaptor complex > medium subunit mu (AP1M) (2):
- LOC115965718 (AP-1 complex subunit mu-2-like)
- LOC115982497 (Clathrin adaptor complexes medium subunit family protein)

Vesicle trafficking > post-Golgi trafficking > clathrin coated vesicle (CCV) machinery > AP-1 trans-Golgi network cargo adaptor complex > small subunit sigma (AP1S) (2):
LOC115967636 LOC115974735
